Transport, Outer Membrane Porin in Acholeplasma oculi
Subsystem of EMBL GEMs Acholeplasma oculi, a genome-scale metabolic model of Acholeplasma oculi. It holds 26 reactions.
The model file names no subsystems; reactions are grouped by the subsystem or pathway that their identifiers have in BiGG, VMH, KEGG or MetaCyc, so a group may be only a fragment of its pathway.

reaction | equation | compartment | EC | gene rule | PMID
4PEPTtex: LalaDgluMdapDala (pentapeptide) transport via diffusion (extracellular to periplasm) | L-alanine-D-glutamate-meso-2,6-diaminoheptanedioate-D-alanine [extracellular space] <-> L-alanine-D-glutamate-meso-2,6-diaminoheptanedioate-D-alanine [periplasm] | several | - | - | -
ADEtex: Adenine transport via diffusion (extracellular to periplasm) | Adenine [extracellular space] <-> Adenine [periplasm] | several | - | - | -
AIRStex: Aminoimidazole riboside transport via diffusion extracellular to periplasm | Aminoimidazole-riboside [extracellular space] <-> Aminoimidazole-riboside [periplasm] | several | - | - | -
ALAALAtex: D-alanyl-D-alanine (DalaDala) transport via diffusion (extracellular to periplasm) | D-Alanyl-D-alanine [extracellular space] <-> D-Alanyl-D-alanine [periplasm] | several | - | - | -
ANHGMtex: GlcNAc-anhMurNAc transport via diffusion (extracellular to periplasm) | N-Acetyl-D-glucosamine(anhydrous)N-Acetylmuramic acid [extracellular space] <-> N-Acetyl-D-glucosamine(anhydrous)N-Acetylmuramic acid [periplasm] | several | - | - | -
ASPtex: L-aspartate transport via diffusion (extracellular to periplasm) | L-Aspartate [extracellular space] <-> L-Aspartate [periplasm] | several | - | - | -
CD2tex: Cadmium (Cd+2) transport via diffusion (extracellular to periplasm) | Cadmium [extracellular space] <-> Cadmium [periplasm] | several | - | - | -
CLtex: Chloride (Cl-1) transport via diffusion (extracellular to periplasm) | Chloride [extracellular space] <-> Chloride [periplasm] | several | - | - | -
CU2tex: Copper (Cu+2) transport via diffusion (extracellular to periplasm) | Cu2+ [extracellular space] <-> Cu2+ [periplasm] | several | - | - | -
DARBtex: D-arabinose transport via diffusion (extracellular to periplasm) | D Arabinose [extracellular space] <-> D Arabinose [periplasm] | several | - | - | -
FE2tex: Iron (II) transport via diffusion (extracellular to periplasm) | Fe2+ [extracellular space] <-> Fe2+ [periplasm] | several | - | - | -
FE3tex: Iron (III) transport via diffusion (extracellular to periplasm) | Fe3+ [extracellular space] <-> Fe3+ [periplasm] | several | - | - | -
GALtex: D-galactose transport via diffusion (extracellular to periplasm) | D-Galactose [extracellular space] <-> D-Galactose [periplasm] | several | - | - | -
GLCtex: Glucose transport via diffusion (extracellular to periplasm) | D-Glucose [extracellular space] <-> D-Glucose [periplasm] | several | - | - | -
GLYCtex: Glycerol transport via diffusion (extracellular to periplasm) | Glycerol [extracellular space] <-> Glycerol [periplasm] | several | - | - | -
H2Otex: H2O transport via diffusion (extracellular to periplasm) | H2O [extracellular space] <-> H2O [periplasm] | several | - | none (spontaneous) | -
HXAtex: Hexanoate transport via diffusion (extracellular to periplasm) | Hexanoate (n-C6:0) [extracellular space] <-> Hexanoate (n-C6:0) [periplasm] | several | - | - | -
LCTStex: Lactose transport via diffusion (extracellular to periplasm) | Lactose [extracellular space] <-> Lactose [periplasm] | several | - | - | -
MG2tex: Magnesium (Mg+2) transport via diffusion (extracellular to periplasm) | Magnesium [extracellular space] <-> Magnesium [periplasm] | several | - | - | -
MNtex: Manganese (Mn+2) transport via diffusion (extracellular to periplasm) | Mn2+ [extracellular space] <-> Mn2+ [periplasm] | several | - | - | -
N2Otex: Nitrious oxide transport via diffusion (extracellular to periplasm) | Nitrous oxide [extracellular space] <-> Nitrous oxide [periplasm] | several | - | - | -
NH4tex: Ammonia transport via diffusion (extracellular to periplasm) | Ammonium [extracellular space] <-> Ammonium [periplasm] | several | - | none (spontaneous) | -
NOtex: Nitric oxide transport via diffusion (extracellular to periplasm) | Nitric oxide [extracellular space] <-> Nitric oxide [periplasm] | several | - | - | -
O2tex: Oxygen transport via diffusion (extracellular to periplasm) | O2 [extracellular space] <-> O2 [periplasm] | several | - | - | -
PPALtex: Propanal transport via diffusion (extracellular to periplasm) | Propanal [extracellular space] <-> Propanal [periplasm] | several | - | - | -
Zn2tex: Zinc (Zn+2) transport via diffusion (extracellular to periplasm) | Zinc [extracellular space] <-> Zinc [periplasm] | several | - | - | -